A KEGG organism pathway
Organism: Vibrio alginolyticus (Prokaryotes > Bacteria > other Gammaproteobacteria > Vibrio)
The steps and any description are KEGG's general ones. This genome's genes are matched to them by orthology.

Reactions
2,5-Dichloro-carboxymethylenebut-2-en-4-olide => 2,5-Dichloro-4-oxohex-2-enedioate. 2,5-Dichloro-carboxymethylenebut-2-en-4-olide + H2O <=> 2,5-Dichloro-4-oxohex-2-enedioate (R06835, EC 3.1.1.45). Catalysed by carboxymethylenebutenolidase: N646_4432.
cis-2-Chloro-4-carboxymethylenebut-2-en-1,4-olide => 2-Chloromaleylacetate. cis-2-Chloro-4-carboxymethylenebut-2-en-1,4-olide + H2O <=> 2-Chloromaleylacetate (R05511, EC 3.1.1.45). Catalysed by carboxymethylenebutenolidase: N646_4432.
trans-4-Carboxymethylenebut-2-en-4-olide => 2-Maleylacetate. trans-4-Carboxymethylenebut-2-en-4-olide + H2O <=> 2-Maleylacetate (R06838, EC 3.1.1.45). Catalysed by carboxymethylenebutenolidase: N646_4432.
cis-4-Carboxymethylenebut-2-en-4-olide => 2-Maleylacetate. cis-4-Carboxymethylenebut-2-en-4-olide + H2O <=> 2-Maleylacetate (R03893, EC 3.1.1.45). Catalysed by carboxymethylenebutenolidase: N646_4432.
Protoanemonin => cis-Acetylacrylate. Protoanemonin + H2O <=> cis-Acetylacrylate (R05510, EC 3.1.1.45). Catalysed by carboxymethylenebutenolidase: N646_4432.
2,3,5-Trichlorodienelactone => 2,3,5-Trichloromaleylacetate. 2,3,5-Trichlorodienelactone + H2O <=> 2,3,5-Trichloromaleylacetate (R09136, EC 3.1.1.45). Catalysed by carboxymethylenebutenolidase: N646_4432.

Name of this pathway: Chlorocyclohexane and chlorobenzene degradation - Vibrio alginolyticus
KEGG pathway vag00361
Class: Metabolism > Xenobiotics biodegradation and metabolism
